# Arginine biosynthesis - Sulfolobus acidocaldarius SUSAZ
KEGG pathway sacs00220
Organism: Sulfolobus acidocaldarius SUSAZ (Prokaryotes > Archaea > Thermoproteota > Sulfolobus)
Projected from a reference pathway through KEGG orthologs, so not all of it need apply to this organism.
Class: Metabolism > Amino acid metabolism

## Ornithine biosynthesis, mediated by LysW, glutamate => ornithine (module M00763, complete in this genome)
(1) L-Glutamate => LysW-L-glutamate. L-Glutamate + alpha-Aminoadipate carrier protein LysW + ATP <=> LysW-L-glutamate + ADP + Orthophosphate (R10929, EC 6.3.2.60). Catalysed by glutamate---[amino group carrier protein] ligase: SUSAZ_07680.
(2) LysW-L-glutamate => LysW-L-glutamyl 5-phosphate. LysW-L-glutamate + ATP <=> LysW-L-glutamyl 5-phosphate + ADP (R10930, EC 2.7.2.19). Catalysed by [amino group carrier protein]-L-2-aminoadipate/L-glutamate 6-kinase: SUSAZ_03365.
(3) LysW-L-glutamyl 5-phosphate => LysW-L-glutamate 5-semialdehyde. LysW-L-glutamyl 5-phosphate + NADPH + H+ <=> LysW-L-glutamate 5-semialdehyde + NADP+ + Orthophosphate (R10931, EC 1.2.1.106). Catalysed by [amino group carrier protein]-6-phospho-L-2-aminoadipate/5-phospho-L-glutamate reductase: SUSAZ_03360.
(4) LysW-L-glutamate 5-semialdehyde => LysW-L-ornithine. LysW-L-glutamate 5-semialdehyde + L-Glutamate <=> LysW-L-ornithine + 2-Oxoglutarate (R10932, EC 2.6.1.-). Catalysed by [amino-group carrier protein]-gamma-(L-lysyl/L-ornithyl)-L-glutamate aminotransferase: SUSAZ_03385.
(5) LysW-L-ornithine => L-Ornithine. LysW-L-ornithine + H2O <=> L-Ornithine + alpha-Aminoadipate carrier protein LysW (R10933, EC 3.5.1.132). Catalysed by [amino group carrier protein]-lysine/ornithine hydrolase: SUSAZ_03390.

## Arginine biosynthesis, ornithine => arginine (module M00844, complete in this genome)
(1) Carbamoyl phosphate + L-Ornithine => L-Citrulline. Carbamoyl phosphate + L-Ornithine <=> Orthophosphate + L-Citrulline (R01398, EC 2.1.3.3). Catalysed by ornithine carbamoyltransferase: SUSAZ_06735.
(2) L-Citrulline + L-Aspartate => N-(L-Arginino)succinate. ATP + L-Citrulline + L-Aspartate <=> AMP + Diphosphate + N-(L-Arginino)succinate (R01954, EC 6.3.4.5). Catalysed by argininosuccinate synthase: SUSAZ_07660.
(3) N-(L-Arginino)succinate => L-Arginine + Fumarate. N-(L-Arginino)succinate <=> Fumarate + L-Arginine (R01086, EC 4.3.2.1). Catalysed by argininosuccinate lyase: SUSAZ_07665.

## Ornithine-ammonia cycle (module M00978, partly present)
(1) Ammonia => L-Glutamine. ATP + L-Glutamate + Ammonia <=> ADP + Orthophosphate + L-Glutamine (R00253, EC 6.3.1.2). Catalysed by glutamine synthetase: SUSAZ_02520, SUSAZ_07045, SUSAZ_09770.
(2) L-Glutamine => Carbamoyl phosphate. 2 ATP + L-Glutamine + HCO3- + H2O <=> 2 ADP + Orthophosphate + L-Glutamate + Carbamoyl phosphate (R00575, EC 6.3.5.5). Catalysed by carbamoyl-phosphate synthase large subunit: SUSAZ_07675; carbamoyl-phosphate synthase small subunit: SUSAZ_07670.
(3) Carbamoyl phosphate => L-Citrulline. Reaction R01398 (SUSAZ_06735), as in step 1 of module M00844.
(4) L-Citrulline => N-(L-Arginino)succinate. Reaction R01954 (SUSAZ_07660), as in step 2 of module M00844.
(5) N-(L-Arginino)succinate => L-Arginine. Reaction R01086 (SUSAZ_07665), as in step 3 of module M00844.
(6) L-Arginine => CO2 + Ammonia. Reaction R13308. No gene is listed for this step.

## Further reactions
  L-Glutamate <=> Ammonia. L-Glutamate + NAD+ + H2O <=> 2-Oxoglutarate + Ammonia + NADH + H+ (R00243, EC 1.4.1.2). Catalysed by glutamate dehydrogenase: SUSAZ_00780.
  L-Glutamine => Ammonia. L-Glutamine + H2O <=> L-Glutamate + Ammonia (R00256, EC 3.5.1.2, 6.3.5.5). Catalysed by carbamoyl-phosphate synthase large subunit: SUSAZ_07675; carbamoyl-phosphate synthase small subunit: SUSAZ_07670; phosphoribosylformylglycinamidine synthase subunit PurQ / glutaminase: SUSAZ_07620.
  2-Oxoglutarate => L-Glutamate. L-Aspartate + 2-Oxoglutarate <=> Oxaloacetate + L-Glutamate (R00355, EC 2.6.1.1). Catalysed by aspartate aminotransferase: SUSAZ_06835.

## Other genes on the map
  SUSAZ_03375: sulfonate ABC transporter [K05826]

## Modules complete in this genome
  Ornithine biosynthesis, mediated by LysW, glutamate => ornithine (M00763)
  Arginine biosynthesis, ornithine => arginine (M00844)
